NAD(+) biosynthesis in Idiomarina ramblicola

Class: Cofactor biosynthesis. Proteins placed by automatic annotation (unreviewed entries).

Sub-pathway: iminoaspartate from L-aspartate (oxidase route)
Step 1 of 1: L-aspartate oxidase (EC 1.4.3.16). Genes: CWI78_07590 (A0A432YYR0)
  L-aspartate + O2 = iminosuccinate + H2O2 [RHEA:25876]

Sub-pathway: quinolinate from L-kynurenine
Step 2 of 3: kynureninase (EC 3.7.1.3). Genes: kynU (CWI78_09070, A0A432YYA1)
  L-kynurenine + H2O = anthranilate + L-alanine + H(+) [RHEA:16813]
  3-hydroxy-L-kynurenine + H2O = 3-hydroxyanthranilate + L-alanine + H(+) [RHEA:25143]

Sub-pathway: quinolinate from iminoaspartate
Step 1 of 1: quinolinate synthase (EC 2.5.1.72). Genes: nadA (CWI78_10225, A0A432YV82)
  iminosuccinate + dihydroxyacetone phosphate = quinolinate + phosphate + 2 H2O + H(+) [RHEA:25888]

Sub-pathway: nicotinate D-ribonucleotide from quinolinate
Step 1 of 1: nicotinate-nucleotide diphosphorylase (carboxylating) (EC 2.4.2.19). Genes: CWI78_04985 (A0A432Z217)
  nicotinate beta-D-ribonucleotide + CO2 + diphosphate = quinolinate + 5-phospho-alpha-D-ribose 1-diphosphate + 2 H(+) [RHEA:12733]

Sub-pathway: deamido-NAD(+) from nicotinate D-ribonucleotide
Step 1 of 1: nicotinate-nucleotide adenylyltransferase (EC 2.7.7.18). Genes: nadD (CWI78_08295, A0A432YZ48)
  nicotinate beta-D-ribonucleotide + ATP + H(+) = deamido-NAD(+) + diphosphate [RHEA:22860]

Sub-pathway: NAD(+) from deamido-NAD(+) (L-Gln route)
Step 1 of 1: NAD(+) synthase (glutamine-hydrolyzing) (EC 6.3.5.1). Genes: nadE (CWI78_03580, A0A432Z154)
  deamido-NAD(+) + L-glutamine + ATP + H2O = L-glutamate + AMP + diphosphate + NAD(+) + H(+) [RHEA:24384]
